Lipid metabolism > glycerolipid biosynthesis > phosphatidylethanolamine > mitochondrial phosphatidylserine decarboxylation pathway > phosphatidylserine-transfer-dependent route
Triticum turgidum, MapMan bin assignment (PLAZA 5.0)

Identifier: 5.2.4.3.1
Parent bin: Lipid metabolism > glycerolipid biosynthesis > phosphatidylethanolamine > mitochondrial phosphatidylserine decarboxylation pathway
Child terms with annotated genes: Lipid metabolism > glycerolipid biosynthesis > phosphatidylethanolamine > mitochondrial phosphatidylserine decarboxylation pathway > phosphatidylserine-transfer-dependent route > UPS2-Mdm35 phospholipid transfer complex (4)

Lipid metabolism > glycerolipid biosynthesis > phosphatidylethanolamine > mitochondrial phosphatidylserine decarboxylation pathway > phosphatidylserine-transfer-dependent route > UPS2-Mdm35 phospholipid transfer complex (4):
TRITD5Bv1G115620, TRITD5Bv1G151220, TRITD6Av1G177120, TRITD6Bv1G165560
